A KEGG organism pathway
Organism: Salinigranum rubrum (Prokaryotes > Archaea > Methanobacteriota > Salinigranum)
The steps and any description are KEGG's general ones. This genome's genes are matched to them by orthology.

[Reactions]
- L-Selenocysteine => L-Alanine + Hydrogen selenide. L-Selenocysteine + Reduced acceptor <=> Hydrogen selenide + L-Alanine + Acceptor (R03599, EC 4.4.1.16). Catalysed by cysteine desulfurase / selenocysteine lyase: C2R22_19820.
- Se-Methyl-L-selenocysteine => Methaneselenol. Se-Methyl-L-selenocysteine + H2O <=> Pyruvate + Ammonia + Methaneselenol (R09366, EC 4.4.1.1). Catalysed by cystathionine gamma-lyase: C2R22_00045.
- Selenohomocysteine => L-Selenomethionine. Selenohomocysteine + 5-Methyltetrahydropteroyltri-L-glutamate <=> L-Selenomethionine + Tetrahydropteroyltri-L-glutamate (R09365, EC 2.1.1.14). Catalysed by 5-methyltetrahydropteroyltriglutamate--homocysteine methyltransferase: C2R22_12400, C2R22_12405.
- L-Selenomethionine => Methaneselenol. L-Selenomethionine + H2O <=> Methaneselenol + Ammonia + 2-Oxobutanoate (R04770, EC 4.4.1.1). Catalysed by cystathionine gamma-lyase: C2R22_00045.
- L-Selenomethionine => Selenomethionyl-tRNA(Met). ATP + L-Selenomethionine + tRNA(Met) <=> AMP + Diphosphate + Selenomethionyl-tRNA(Met) (R04773, EC 6.1.1.10). Catalysed by methionyl-tRNA synthetase: C2R22_05330.
- Selenite => Hydrogen selenide. Hydrogen selenide + 3 NADP+ + 3 H2O <=> Selenite + 3 NADPH + 5 H+ (R03596, EC 1.8.1.9). Catalysed by thioredoxin reductase (NADPH): C2R22_06560, C2R22_07155, C2R22_00560, C2R22_03615, C2R22_13160.
- Methylselenic acid => Methaneselenol. 2 NADPH + 2 H+ + Methylselenic acid <=> 2 NADP+ + 2 H2O + Methaneselenol (R09372, EC 1.8.1.9). Catalysed by thioredoxin reductase (NADPH): C2R22_06560, C2R22_07155, C2R22_00560, C2R22_03615, C2R22_13160.

The pathway described above: Selenocompound metabolism - Salinigranum rubrum
KEGG pathway srub00450
Class: Metabolism > Metabolism of other amino acids
